Glycine and Serine Metabolism in Bacillus acidicola FJAT 2406
Subsystem of EMBL GEMs Bacillus acidicola FJAT 2406, a genome-scale metabolic model of Bacillus acidicola FJAT 2406. It holds 11 reactions and 14 genes.
The model file names no subsystems; reactions are grouped by the subsystem or pathway that their identifiers have in BiGG, VMH, KEGG or MetaCyc, so a group may be only a fragment of its pathway.

1. D-serine dehydrogenase
   NADP+ + D-Serine <-> 2-Aminomalonate semialdehyde + H+ + NADPH  (cytosol)
   Genes: WP_066265266.1

2. L-serine dehydrogenase, EC 1.1.1.276
   NADP+ + L-Serine <-> 2-Aminomalonate semialdehyde + H+ + NADPH  (cytosol)
   Genes: WP_066262442.1 or WP_066265266.1

3. Glycerate kinase, EC 2.7.1.31
   ATP + (R)-Glycerate -> D-Glycerate 2-phosphate + ADP + H+  (cytosol)
   Genes: WP_066265322.1 or WP_066266375.1

4. Phosphoglycerate dehydrogenase, EC 1.1.1.95
   3-Phospho-D-glycerate + NAD+ -> 3-Phosphohydroxypyruvate + H+ + NADH  (cytosol)
   Genes: WP_066267544.1

5. Phosphoserine transaminase, EC 2.6.1.52
   3-Phosphohydroxypyruvate + L-Glutamate -> 2-Oxoglutarate + O-Phospho-L-serine  (cytosol)

6. Phosphoserine phosphatase (L-serine), EC 3.1.3.3
   H2O + O-Phospho-L-serine -> Phosphate + L-Serine  (cytosol)
   Genes: WP_066267252.1

7. Glycine hydroxymethyltransferase, reversible, EC 2.1.2.1
   L-Serine + 5,6,7,8-Tetrahydrofolate <-> Glycine + H2O + 5,10-Methylenetetrahydrofolate  (cytosol)
   Genes: WP_066267381.1

8. Glycine C-acetyltransferase, EC 2.3.1.37
   Acetyl-CoA + Glycine <-> L-2-Amino-3-oxobutanoate + CoA  (cytosol)
   Genes: WP_066267501.1

9. L-serine deaminase, EC 4.3.1.19
   L-Serine -> Ammonium + Pyruvate  (cytosol)
   Genes: WP_066266851.1 or (WP_066264746.1 and WP_066270355.1)

10. Sarcosine oxidase, EC 1.5.3.1
   H2O + O2 + Sarcosine -> Formaldehyde + Glycine + Hydrogen peroxide  (cytosol)
   Genes: WP_066268531.1 or WP_066271238.1

11. L-threonine dehydrogenase, EC 1.1.1.103
   NAD+ + L-Threonine -> L-2-Amino-3-oxobutanoate + H+ + NADH  (cytosol)
   Genes: WP_066264035.1